MapMan bin: Phytohormone action > abscisic acid
Species: Setaria viridis
Database: MapMan bin assignment (PLAZA 5.0)
Identifier: 11.1
Parent bin: Phytohormone action
Child terms with annotated genes: Phytohormone action > abscisic acid > biosynthesis (18); Phytohormone action > abscisic acid > perception and signalling (22); Phytohormone action > abscisic acid > conjugation and degradation (3); Phytohormone action > abscisic acid > transport (1)

Phytohormone action > abscisic acid > biosynthesis (18):
LOC117847658, Sevir.9G060800, LOC117843615, LOC117863401, LOC117852199, LOC117843294, LOC117839666, Sevir.7G124900, LOC117838077, LOC117842156, LOC117838061, LOC117836229, LOC117843295, LOC117845465, LOC117836315, LOC117840317, LOC117855994, LOC117838076

Phytohormone action > abscisic acid > perception and signalling (22):
- LOC117835880 (abscisic acid receptor PYL4)
- LOC117837407 (abscisic acid receptor PYL10)
- LOC117838316 (E3 ubiquitin-protein ligase SDIR1)
- LOC117840530 (uncharacterized LOC117840530)
- LOC117842446 (E3 ubiquitin-protein ligase AIP2)
- LOC117842597 (protein C2-DOMAIN ABA-RELATED 5)
- LOC117845038 (protein C2-DOMAIN ABA-RELATED 4)
- LOC117847634 (abscisic acid receptor PYL4)
- LOC117848581 (protein phosphatase 2C 50)
- LOC117849912 (E3 ubiquitin-protein ligase KEG)
- LOC117850185 (abscisic acid receptor PYL3)
- LOC117850197 (abscisic acid receptor PYL5)
- LOC117850737 (protein phosphatase 2C 53)
- LOC117851973 (abscisic acid receptor PYL9)
- LOC117853514 (E3 ubiquitin-protein ligase RHA2A)
- LOC117858718 (probable protein phosphatase 2C 6)
- LOC117859221 (abscisic acid receptor PYL5)
- LOC117863876 (magnesium-chelatase subunit ChlH, chloroplastic)
- LOC117864390 (uncharacterized LOC117864390)
- LOC117865348 (abscisic acid receptor PYL9)
- LOC117865613 (GPCR-type G protein COLD1)
- LOC117866502 (GTPase activating protein 1)

Phytohormone action > abscisic acid > conjugation and degradation (3):
- LOC117834664 (abscisic acid 8'-hydroxylase 1)
- LOC117842728 (abscisic acid 8'-hydroxylase 3)
- LOC117860191 (abscisic acid 8'-hydroxylase 3)

Phytohormone action > abscisic acid > transport (1):
LOC117851221
